1-deoxy-D-xylulose 5-phosphate biosynthesis in Pyxidicoccus fallax

Class: Metabolic intermediate biosynthesis. Proteins placed by automatic annotation (unreviewed entries).

Sub-pathway: 1-deoxy-D-xylulose 5-phosphate from D-glyceraldehyde 3-phosphate and pyruvate
Step 1 of 1: 1-deoxy-D-xylulose-5-phosphate synthase (EC 2.2.1.7). Genes: dxs (HG543_46765, A0A848LXI2)
  D-glyceraldehyde 3-phosphate + pyruvate + H(+) = 1-deoxy-D-xylulose 5-phosphate + CO2 [RHEA:12605]
